Pentose phosphate pathway - Deinococcus maricopensis
KEGG pathway dmr00030
Organism: Deinococcus maricopensis (Prokaryotes > Bacteria > Deinococcota > Deinococcus)
The steps and any description are KEGG's general ones. This genome's genes are matched to them by orthology.
Class: Metabolism > Carbohydrate metabolism

[Pentose phosphate pathway (Pentose phosphate cycle) (module M00004, complete in this genome)]
1. beta-D-Glucose 6-phosphate => D-Glucono-1,5-lactone 6-phosphate. beta-D-Glucose 6-phosphate + NADP+ <=> D-Glucono-1,5-lactone 6-phosphate + NADPH + H+ (R02736, EC 1.1.1.363, 1.1.1.49). Catalysed by glucose-6-phosphate 1-dehydrogenase: Deima_2379. Alternatively: beta-D-Glucose 6-phosphate + NAD+ <=> D-Glucono-1,5-lactone 6-phosphate + NADH + H+ (R10907, EC 1.1.1.363). Catalysed by glucose-6-phosphate 1-dehydrogenase: Deima_2379.
2. D-Glucono-1,5-lactone 6-phosphate => 6-Phospho-D-gluconate. D-Glucono-1,5-lactone 6-phosphate + H2O <=> 6-Phospho-D-gluconate (R02035, EC 3.1.1.31). Catalysed by 6-phosphogluconolactonase: Deima_2381.
3. 6-Phospho-D-gluconate => D-Ribulose 5-phosphate. 6-Phospho-D-gluconate + NADP+ <=> D-Ribulose 5-phosphate + CO2 + NADPH + H+ (R01528, EC 1.1.1.44). Catalysed by 6-phosphogluconate dehydrogenase: Deima_2378. Alternatively: 6-Phospho-D-gluconate + NAD+ <=> D-Ribulose 5-phosphate + CO2 + NADH + H+ (R10221, EC 1.1.1.343). Catalysed by 6-phosphogluconate dehydrogenase: Deima_2378.
4. D-Ribulose 5-phosphate <=> D-Xylulose 5-phosphate (R01529, EC 5.1.3.1). Catalysed by ribulose-phosphate 3-epimerase: Deima_2362.
5. From the product of step 3: D-Ribulose 5-phosphate <=> D-Ribose 5-phosphate. D-Ribose 5-phosphate <=> D-Ribulose 5-phosphate (R01056, EC 5.3.1.6). Catalysed by ribose 5-phosphate isomerase A: Deima_2367.
6. D-Ribose 5-phosphate + D-Xylulose 5-phosphate <=> Sedoheptulose 7-phosphate + D-Glyceraldehyde 3-phosphate. Sedoheptulose 7-phosphate + D-Glyceraldehyde 3-phosphate <=> D-Ribose 5-phosphate + D-Xylulose 5-phosphate (R01641, EC 2.2.1.1). Catalysed by transketolase: Deima_0530.
7. Sedoheptulose 7-phosphate + D-Glyceraldehyde 3-phosphate <=> D-Erythrose 4-phosphate + D-Fructose 6-phosphate (R08575, EC 2.2.1.2). Catalysed by transaldolase: Deima_1812.
8. D-Erythrose 4-phosphate + D-Xylulose 5-phosphate <=> D-Fructose 6-phosphate + D-Glyceraldehyde 3-phosphate. D-Fructose 6-phosphate + D-Glyceraldehyde 3-phosphate <=> D-Erythrose 4-phosphate + D-Xylulose 5-phosphate (R01067, EC 2.2.1.1). Catalysed by transketolase: Deima_0530.
9. D-Fructose 6-phosphate <=> alpha-D-Glucose 6-phosphate. alpha-D-Glucose 6-phosphate <=> D-Fructose 6-phosphate (R13199, EC 5.3.1.9). Catalysed by glucose-6-phosphate isomerase: Deima_2445.
10. alpha-D-Glucose 6-phosphate <=> beta-D-Glucose 6-phosphate (R02739, EC 5.3.1.9). Catalysed by glucose-6-phosphate isomerase: Deima_2445.

[Formaldehyde assimilation, ribulose monophosphate pathway (module M00345, partly present)]
1. D-Ribulose 5-phosphate + Formaldehyde <=> D-arabino-Hex-3-ulose 6-phosphate. Reaction R05338. No gene is listed for this step.
2. D-arabino-Hex-3-ulose 6-phosphate <=> D-Fructose 6-phosphate. Reaction R05339. No gene is listed for this step.
3. D-Fructose 6-phosphate => D-Fructose 1,6-bisphosphate. ATP + D-Fructose 6-phosphate <=> ADP + D-Fructose 1,6-bisphosphate (R00756, EC 2.7.1.11). Catalysed by 6-phosphofructokinase 1: Deima_0485.
4. D-Fructose 1,6-bisphosphate <=> D-Glyceraldehyde 3-phosphate. D-Fructose 1,6-bisphosphate <=> Glycerone phosphate + D-Glyceraldehyde 3-phosphate (R01068, EC 4.1.2.13). Catalysed by fructose-bisphosphate aldolase, class II: Deima_0047.

[Further reactions]
- D-Ribose 5-phosphate <=> 5-Phospho-alpha-D-ribose 1-diphosphate. ATP + D-Ribose 5-phosphate <=> AMP + 5-Phospho-alpha-D-ribose 1-diphosphate (R01049, EC 2.7.6.1). Catalysed by ribose-phosphate pyrophosphokinase: Deima_2275.
- D-Fructose 1,6-bisphosphate => D-Fructose 6-phosphate. D-Fructose 1,6-bisphosphate + H2O <=> D-Fructose 6-phosphate + Orthophosphate (R00762, EC 3.1.3.11). Catalysed by fructose-1,6-bisphosphatase II: Deima_1391.
- alpha-D-Glucose 6-phosphate <=> beta-D-Fructose 6-phosphate (R02740, EC 5.3.1.9). Catalysed by glucose-6-phosphate isomerase: Deima_2445.
- D-Gluconic acid => 6-Phospho-D-gluconate. ATP + D-Gluconic acid <=> ADP + 6-Phospho-D-gluconate (R01737, EC 2.7.1.12). Catalysed by gluconokinase: Deima_0913.
- D-Ribose <=> D-Ribose 5-phosphate. ATP + D-Ribose <=> ADP + D-Ribose 5-phosphate (R01051, EC 2.7.1.15). Catalysed by ribokinase: Deima_1096, Deima_2718.
- alpha-D-Ribose 1-phosphate <=> D-Ribose 5-phosphate (R01057, EC 5.4.2.2, 5.4.2.7). Catalysed by phosphoglucomutase: Deima_1394; phosphopentomutase: Deima_1476.
- beta-D-Glucose <=> D-Glucono-1,5-lactone. beta-D-Glucose + NAD+ <=> D-Glucono-1,5-lactone + NADH + H+ (R01520, EC 1.1.1.47). Catalysed by glucose 1-dehydrogenase: Deima_1274.
- beta-D-Glucose <=> D-Glucono-1,5-lactone. beta-D-Glucose + NADP+ <=> D-Glucono-1,5-lactone + NADPH + H+ (R01521, EC 1.1.1.47). Catalysed by glucose 1-dehydrogenase: Deima_1274.
- 2-Deoxy-D-ribose 1-phosphate <=> 2-Deoxy-D-ribose 5-phosphate (R02749, EC 5.4.2.7). Catalysed by phosphopentomutase: Deima_1476.
- 2-Deoxy-D-ribose 5-phosphate <=> D-Glyceraldehyde 3-phosphate. 2-Deoxy-D-ribose 5-phosphate <=> D-Glyceraldehyde 3-phosphate + Acetaldehyde (R01066, EC 4.1.2.4). Catalysed by deoxyribose-phosphate aldolase: Deima_2370.
- Deoxyribose <=> 2-Deoxy-D-ribose 5-phosphate. 2-Deoxy-D-ribose 5-phosphate + ADP <=> Deoxyribose + ATP (R02750, EC 2.7.1.15). Catalysed by ribokinase: Deima_1096, Deima_2718.

[Modules complete in this genome]
- Pentose phosphate pathway (Pentose phosphate cycle) (M00004)
- PRPP biosynthesis, ribose-5P => PRPP (M00005)
- Pentose phosphate pathway, oxidative phase, glucose-6P => ribulose-5P (M00006)
- Pentose phosphate pathway, non-oxidative phase, fructose-6P => ribose-5P (M00007)
